Pathway: Valine, leucine and isoleucine degradation - Candidatus Campylobacter infans
KEGG pathway cinf00280
Organism: Candidatus Campylobacter infans (Prokaryotes > Bacteria > Campylobacterota > Campylobacter)
Derived from the reference map by orthology, which does not show that the pathway is active here.
Class: Metabolism > Amino acid metabolism

Reactions
L-Leucine <=> 4-Methyl-2-oxopentanoate. L-Leucine + 2-Oxoglutarate <=> 4-Methyl-2-oxopentanoate + L-Glutamate (R01090, EC 2.6.1.42). Catalysed by branched-chain amino acid aminotransferase: ilvE (CINF_1678).
L-Valine <=> 3-Methyl-2-oxobutanoic acid. L-Valine + 2-Oxoglutarate <=> 3-Methyl-2-oxobutanoic acid + L-Glutamate (R01214, EC 2.6.1.42). Catalysed by branched-chain amino acid aminotransferase: ilvE.
L-Isoleucine <=> (S)-3-Methyl-2-oxopentanoic acid. L-Isoleucine + 2-Oxoglutarate <=> (S)-3-Methyl-2-oxopentanoic acid + L-Glutamate (R02199, EC 2.6.1.42). Catalysed by branched-chain amino acid aminotransferase: ilvE.
